Fatty acid beta-oxidation in Marisediminitalea alba

Class: Lipid metabolism. Proteins placed by automatic annotation (unreviewed entries).

Member: long-chain-acyl-CoA dehydrogenase (EC 1.3.8.8); medium-chain acyl-CoA dehydrogenase (EC 1.3.8.7). Genes: C6Y40_19005 (A0A2S9V6E3), C6Y40_19175 (A0A2S9V6R6), fadE (C6Y40_02765, A0A2S9VFD5)
  a long-chain 2,3-saturated fatty acyl-CoA + oxidized [electron-transfer flavoprotein] + H(+) = a long-chain (2E)-enoyl-CoA + reduced [electron-transfer flavoprotein] [RHEA:17721]
  a medium-chain 2,3-saturated fatty acyl-CoA + oxidized [electron-transfer flavoprotein] + H(+) = a medium-chain (2E)-enoyl-CoA + reduced [electron-transfer flavoprotein] [RHEA:14477]
Member: acetyl-CoA C-acyltransferase (EC 2.3.1.16). Genes: fadI (C6Y40_23260, A0A2S9V446), fadA (C6Y40_17575, A0A2S9V760)
  an acyl-CoA + acetyl-CoA = a 3-oxoacyl-CoA + CoA [RHEA:21564]
Member: 3-hydroxyacyl-CoA dehydrogenase (EC 1.1.1.35). Genes: C6Y40_23265 (A0A2S9V452), C6Y40_17580 (A0A2S9V7G2), C6Y40_07825 (A0A2S9VCF0)
  a (3S)-3-hydroxyacyl-CoA + NAD(+) = a 3-oxoacyl-CoA + NADH + H(+) [RHEA:22432]
